# Meiosis - yeast - Fomitiporia mediterranea
KEGG pathway fme04113
Organism: Fomitiporia mediterranea (Eukaryotes > Fungi > Basidiomycetes > Agaricomycetes)
Genes are placed on KEGG's reference pathway by orthology. The organism may not use every step.
Class: Cellular Processes > Cell growth and death

During meiosis, a single round of DNA replication is followed by two rounds of chromosome segregation, called meiosis I and meiosis II. At meiosis I, one pair of sister chromatids recombines with, then segregates from, its homologous pair, while the sister chromatids segregate from each other at meoisis II. In yeast, the switch to enter growth phase or meiosis phase is controlled by nutritional signals. At the onset of meiosis, nutritional signaling pathways converge on transcriptional regulation of Ime1. Ime1 is a transcriptional activator to promote expression of early meiosis-specific genes required for pre-meiotic DNA replication and meiotic recombination. Two of the early meiosis-specific genes, a transcriptional activator, Ndt80, and a CDK2 homolog, Ime2, are required for the transcription of middle meiosis-specific genes, which includes B-type cyclin genes and genes involved in spore wall formation. Polo-like kinase Cdc5, whose expression is activated by Ndt80, is required for the critical step in meiotic progression. Cdc5 regulates sister-kinetochore co-orientation by promoting the localization of Mam1 and Lrs4, components of the co-orientation complex, to kinetochores. Cdc5 also phosphorylates the meiotic cohesin subunit Rec8, which is essential for its cleavage and removal by separase. Moreover, Cdc5 promotes the release of protein phosphatase Cdc14 from the nuclezus, which is required for anaphase I spindle disassembly and exit from meiosis I. The centromeric protein Sgo1 is a key regulator of meiotic chromosome segregation. Sgo1 with PP2A may protect pericentromeric but not arm cohesion of sister chromatids during meiosis I. Sgo1 then disappears at meiosis II to allow sister chromatids to separate.

## Interactions and regulation (reference wiring, genes placed by orthology)
* D-Glucose is linked to FOMMEDRAFT_131180 [GNAI]/FOMMEDRAFT_144302 [GNAI]/FOMMEDRAFT_19902 [GNAI] (relation type not given).
* FOMMEDRAFT_131180 [GNAI]/FOMMEDRAFT_144302 [GNAI]/FOMMEDRAFT_19902 [GNAI] activates FOMMEDRAFT_122708 [adenylate cyclase].
* FOMMEDRAFT_102614 [KRAS]/FOMMEDRAFT_106970 [KRAS]/FOMMEDRAFT_158201 [KRAS] activates FOMMEDRAFT_122708 [adenylate cyclase].
* FOMMEDRAFT_168746 [HORMAD] indirectly inhibits FOMMEDRAFT_20109 [SWE1] by phosphorylation.
* FOMMEDRAFT_20109 [SWE1] inhibits FOMMEDRAFT_170797 [CDC28] by phosphorylation.
* FOMMEDRAFT_166240 [HRAD1] binds FOMMEDRAFT_164613 [HRAD17].
* FOMMEDRAFT_28309 [RAD53] activates FOMMEDRAFT_114502 [CDC5] by phosphorylation.
* FOMMEDRAFT_114502 [CDC5] indirectly activates FOMMEDRAFT_125309 [CDC14].
* FOMMEDRAFT_125309 [CDC14] indirectly activates FOMMEDRAFT_170797 [CDC28].
* The complex of FOMMEDRAFT_83123 [MAD2] + FOMMEDRAFT_148326 [MAD1] inhibits the complex of FOMMEDRAFT_105091 [APC1] group (FOMMEDRAFT_105091 [APC1], FOMMEDRAFT_143572 [APC2], FOMMEDRAFT_104399 [APC3], FOMMEDRAFT_167218 [APC4], FOMMEDRAFT_166316 [APC5], FOMMEDRAFT_102217 [APC6], FOMMEDRAFT_140598 [APC8], FOMMEDRAFT_151973 [APC10], FOMMEDRAFT_81824 [APC11]) + FOMMEDRAFT_168551 [CDC20]/FOMMEDRAFT_77535 [CDC20].
* FOMMEDRAFT_171563 [ESP1] inhibits the complex of FOMMEDRAFT_135096 [SMC3] + FOMMEDRAFT_128278 [SMC1] + FOMMEDRAFT_124206 [STAG1_2] and FOMMEDRAFT_125309 [CDC14].
* FOMMEDRAFT_171563 [ESP1] inhibits the complex of FOMMEDRAFT_135096 [SMC3] + FOMMEDRAFT_128278 [SMC1] + FOMMEDRAFT_124206 [STAG1_2].
* FOMMEDRAFT_73172 [PKA] inhibits FOMMEDRAFT_147936 [RIM15] by phosphorylation.
* FOMMEDRAFT_170797 [CDC28] activates FOMMEDRAFT_146961 [CDC6] by phosphorylation.
* FOMMEDRAFT_146961 [CDC6] binds FOMMEDRAFT_103131 [ORC1] group (FOMMEDRAFT_103131 [ORC1], FOMMEDRAFT_100475 [ORC2], FOMMEDRAFT_123809 [ORC3], FOMMEDRAFT_89695 [ORC4], FOMMEDRAFT_144006 [ORC5]).
* FOMMEDRAFT_103131 [ORC1] group binds FOMMEDRAFT_167555 [MCM5] group (FOMMEDRAFT_167555 [MCM5], FOMMEDRAFT_109511 [MCM7], FOMMEDRAFT_103281 [MCM4], FOMMEDRAFT_108613 [MCM2], FOMMEDRAFT_106959 [MCM3], FOMMEDRAFT_124053 [MCM6]).
* FOMMEDRAFT_21066 [CDC45] binds FOMMEDRAFT_167555 [MCM5] group.
* The complex of FOMMEDRAFT_111674 [CDC7] + FOMMEDRAFT_141037 [DBF4] activates FOMMEDRAFT_167555 [MCM5] group by phosphorylation.

## Genes
* FOMMEDRAFT_164321: atypical/PIKK/FRAP protein kinase [K07203; EC 2.7.11.1]
* FOMMEDRAFT_170797: Pkinase-domain-containing protein [K04563; EC 2.7.11.22]
* FOMMEDRAFT_16043: MFS monosaccharide transporter [K08139]
* FOMMEDRAFT_94521: general substrate transporter [K08139]
* FOMMEDRAFT_98052: sugar transporter [K08139]
* FOMMEDRAFT_23477: Pkinase-domain-containing protein [K12761; EC 2.7.11.1]
* FOMMEDRAFT_131180: G-protein alpha subunit [K04630]
* FOMMEDRAFT_144302: G-protein alpha subunit [K04630]
* FOMMEDRAFT_19902: heterotrimeric G protein alpha subunit B [K04630]
* FOMMEDRAFT_102614: ras protein [K07827]
* FOMMEDRAFT_106970: ras protein [K07827]
* FOMMEDRAFT_158201: ras-1 [K07827]
* FOMMEDRAFT_122708: L domain-like protein [K01768; EC 4.6.1.1]
* FOMMEDRAFT_73172: kinase-like protein [K04345; EC 2.7.11.11]
* FOMMEDRAFT_146961: P-loop containing nucleoside triphosphate hydrolase protein [K02213]
* FOMMEDRAFT_103131: P-loop containing nucleoside triphosphate hydrolase protein [K02603]
* FOMMEDRAFT_100475: origin recognition complex subunit 2 [K02604]
* FOMMEDRAFT_123809: hypothetical protein [K02605]
* FOMMEDRAFT_89695: hypothetical protein [K02606]
* FOMMEDRAFT_144006: hypothetical protein [K02607]
* FOMMEDRAFT_108613: MCM-domain-containing protein [K02540; EC 5.6.2.3]
* FOMMEDRAFT_106959: ATP dependent DNA helicase [K02541; EC 5.6.2.3]
* FOMMEDRAFT_103281: MCM-domain-containing protein [K02212; EC 5.6.2.3]
* FOMMEDRAFT_167555: MCM-domain-containing protein [K02209; EC 5.6.2.3]
* FOMMEDRAFT_124053: mis5 protein [K02542; EC 5.6.2.3]
* FOMMEDRAFT_109511: ATP dependent DNA helicase [K02210; EC 5.6.2.3]
* FOMMEDRAFT_21066: CDC45-like protein [K06628]
* FOMMEDRAFT_111674: kinase-like protein [K02214; EC 2.7.11.1]
* FOMMEDRAFT_141037: hypothetical protein [K02309]
* FOMMEDRAFT_147936: hypothetical protein [K12767; EC 2.7.11.36]
* FOMMEDRAFT_84217: topoisomerase acting in meiosis [K10878]
* FOMMEDRAFT_114502: Pkinase-domain-containing protein [K06660; EC 2.7.11.21]
* FOMMEDRAFT_125309: phosphatases II [K06639; EC 3.1.3.16, 3.1.3.48]
* FOMMEDRAFT_133466: phospho protein phosphatase PPZ [K06269; EC 3.1.3.16]
* FOMMEDRAFT_171557: Metallo-dependent phosphatase [K06269; EC 3.1.3.16]
* FOMMEDRAFT_168746: DNA-binding protein [K12778]
* FOMMEDRAFT_20109: hypothetical protein [K03114; EC 2.7.11.1]
* FOMMEDRAFT_166240: Rad1-domain-containing protein [K02830; EC 3.1.11.2]
* FOMMEDRAFT_164613: P-loop containing nucleoside triphosphate hydrolase protein [K06662]
* FOMMEDRAFT_28309: Pkinase-domain-containing protein [K02831; EC 2.7.11.-]
* FOMMEDRAFT_16344: CAMK/CAMKL/CHK1 protein kinase [K02216; EC 2.7.11.1]
* FOMMEDRAFT_171563: hypothetical protein [K02365; EC 3.4.22.49]
* FOMMEDRAFT_128278: cohesin complex subunit psm1 [K06636]
* FOMMEDRAFT_135096: structural maintenance of chromosome protein 3 [K06669]
* FOMMEDRAFT_124206: hypothetical protein [K06671]
* FOMMEDRAFT_83123: spindle assembly checkpoint protein [K02537]
* FOMMEDRAFT_148326: hypothetical protein [K06679]
* FOMMEDRAFT_105091: hypothetical protein [K03348]
* FOMMEDRAFT_143572: Cullin [K03349]
* FOMMEDRAFT_104399: TPR-like protein [K03350]
* FOMMEDRAFT_167218: hypothetical protein [K03351]
* FOMMEDRAFT_166316: hypothetical protein [K03352]
* FOMMEDRAFT_102217: TPR-like protein [K03353]
* FOMMEDRAFT_140598: TPR-like protein [K03355]
* FOMMEDRAFT_151973: anaphase-promoting complex, subunit 10 [K03357]
* FOMMEDRAFT_81824: RING/U-box [K03358]
* FOMMEDRAFT_168551: WD40 repeat-like protein [K03363]
* FOMMEDRAFT_77535: WD40 repeat-like protein [K03363]
* FOMMEDRAFT_144565: hypothetical protein [K02178; EC 2.7.11.1]
* FOMMEDRAFT_141432: protein phosphatase 2A regulatory B subunit [K11584]
* FOMMEDRAFT_131457: serine/threonine protein phosphatase 2A [K04382; EC 3.1.3.16]
* FOMMEDRAFT_83251: ARM repeat-containing protein [K03456]
